Organism: Oryza sativa japonica Nipponbare
Source: RiceCyc 3.0 (computationally predicted pathway/genome database)

Reactions in order:
1. phosphoryl-choline + CTP => CDP-choline + diphosphate (EC 2.7.7.15)
   enzyme: choline-phosphate cytidylyltransferase, encoded by LOC_Os02g07720.1 (LOC_OS02G07720.1)
2. a 1,2-diacylglycerol + CDP-choline => a phosphatidylcholine + CMP (EC 2.7.8.2)
   no enzyme is linked to this step in the database
3. a phosphatidylcholine + H2O => an L-phosphatidate + choline (EC 3.1.4.4)
   enzyme: phospholipase D, encoded by LOC_Os10g38060.1 (LOC_OS10G38060.1), LOC_Os09g25390.1 (LOC_OS09G25390.1), LOC_Os09g37100.1 (LOC_OS09G37100.1), LOC_Os06g40170.1 (LOC_OS06G40170.1), LOC_Os06g40180.1 (LOC_OS06G40180.1), LOC_Os06g40190.1 (LOC_OS06G40190.1), LOC_Os05g07880.1 (LOC_OS05G07880.1), LOC_Os03g02740.1 (LOC_OS03G02740.1), LOC_Os05g29050.1 (LOC_OS05G29050.1), LOC_Os01g07760.1 (LOC_OS01G07760.1), LOC_Os01g20860.1 (LOC_OS01G20860.1)
   enzyme: phospholipase D beta 1, putative, expressed, encoded by LOC_Os07g15680.1 (LOC_OS07G15680.1)
   enzyme: phospholipase D alpha 1, putative, expressed, encoded by LOC_Os03g27370.1 (LOC_OS03G27370.1)
   enzyme: phospholipase D gamma 3, putative, expressed, encoded by LOC_Os03g62410.1 (LOC_OS03G62410.1)

Genes (15): LOC_Os02g07720.1, LOC_Os10g38060.1, LOC_Os09g25390.1, LOC_Os09g37100.1, LOC_Os07g15680.1, LOC_Os06g40170.1, LOC_Os06g40180.1, LOC_Os06g40190.1, LOC_Os05g07880.1, LOC_Os03g02740.1, LOC_Os03g27370.1, LOC_Os03g62410.1, LOC_Os05g29050.1, LOC_Os01g07760.1, LOC_Os01g20860.1

Pathway name: choline biosynthesis III

Identifier: PWY-3561
Pathway class: Choline Biosynthesis
Linked pathways: phosphoryl-choline -> choline biosynthesis I
Expected taxonomic range: Magnoliophyta
Evidence: computational
